Pyridoxine 5'-phosphate biosynthesis in Agrilus planipennis

Class: Cofactor biosynthesis. Proteins placed by automatic annotation (unreviewed entries).

Sub-pathway: pyridoxine 5'-phosphate from D-erythrose 4-phosphate
Step 3 of 5: phosphoserine transaminase (EC 2.6.1.52). Genes: LOC108735718 (A0A7F5QZR3)
  O-phospho-L-serine + 2-oxoglutarate = 3-phosphooxypyruvate + L-glutamate [RHEA:14329]
  4-(phosphooxy)-L-threonine + 2-oxoglutarate = (R)-3-hydroxy-2-oxo-4-phosphooxybutanoate + L-glutamate [RHEA:16573]
